CTP biosynthesis via de novo pathway in Bifidobacterium primatium

Class: Pyrimidine metabolism. Proteins placed by automatic annotation (unreviewed entries).

Sub-pathway: UDP from UMP (UMPK route)
Step 1 of 1: UMP kinase (EC 2.7.4.22). Genes: pyrH (CS006_06085, A0A2M9H7P7)
  UMP + ATP = UDP + ADP [RHEA:24400]

Sub-pathway: CTP from UDP
Step 2 of 2: CTP synthase (glutamine hydrolyzing) (EC 6.3.4.2). Genes: pyrG (CS006_07120, A0A2M9H874)
  UTP + L-glutamine + ATP + H2O = CTP + L-glutamate + ADP + phosphate + 2 H(+) [RHEA:26426]
  UTP + NH4(+) + ATP = CTP + ADP + phosphate + 2 H(+) [RHEA:16597]
  L-glutamine + H2O = L-glutamate + NH4(+) [RHEA:15889]
